Complex: Predicted complex CD300C-CNPPD1-DTD1-TNNC2
Organism: Homo sapiens
Complex Portal accession: CPX-24227

Components:
1. TNNC2 (Troponin C, skeletal muscle, UniProt P02585)
2. CD300C (CMRF35-like molecule 6, UniProt Q08708)
3. DTD1 (D-aminoacyl-tRNA deacylase 1, UniProt Q8TEA8)
4. CNPPD1 (Protein CNPPD1, UniProt Q9BV87)

hu.MAP: huMAP3_06778.1
Evidence: machine learning method evidence used in automatic assertion (ECO:0008004)